Chorismate biosynthesis in Aquibium carbonis

Class: Metabolic intermediate biosynthesis. Proteins placed by automatic annotation (unreviewed entries).

Sub-pathway: chorismate from D-erythrose 4-phosphate and phosphoenolpyruvate
Step 2 of 7: 3-dehydroquinate synthase (EC 4.2.3.4). Genes: aroB (EJC49_12205, A0A3S0A0L8)
  7-phospho-2-dehydro-3-deoxy-D-arabino-heptonate = 3-dehydroquinate + phosphate [RHEA:21968]
Step 3 of 7: 3-dehydroquinate dehydratase (EC 4.2.1.10). Genes: aroQ (EJC49_20030, A0A3S0A5V5), aroQ (EJC49_05935, A0A429Z0U8)
  3-dehydroquinate = 3-dehydroshikimate + H2O [RHEA:21096]
Step 4 of 7: shikimate dehydrogenase (NADP(+)) (EC 1.1.1.25). Genes: aroE (EJC49_02070, A0A3S0AA52), aroE (EJC49_21820, A0A429YR55)
  shikimate + NADP(+) = 3-dehydroshikimate + NADPH + H(+) [RHEA:17737]
Step 5 of 7: shikimate kinase (EC 2.7.1.71). Genes: aroK (EJC49_13020, A0A429YWX4), aroK (EJC49_12210, A0A429YXI3)
  shikimate + ATP = 3-phosphoshikimate + ADP + H(+) [RHEA:13121]
Step 6 of 7: 3-phosphoshikimate 1-carboxyvinyltransferase (EC 2.5.1.19). Genes: aroA (EJC49_23450, A0A3R9Y3Y9)
  3-phosphoshikimate + phosphoenolpyruvate = 5-O-(1-carboxyvinyl)-3-phosphoshikimate + phosphate [RHEA:21256]

Not placed at a step:
Other members. Genes: EJC49_24825 (A0A429YEV2), aroC (EJC49_03245, A0A429Z2I1)
